# Tyrosine metabolism - Raja brachyura (blonde ray)
KEGG pathway rbra00350
Organism: Raja brachyura (blonde ray)
Derived from the reference map by orthology, which does not show that the pathway is active here.
Only part of this genome's gene assignments is listed here.
Class: Metabolism > Amino acid metabolism

[Reactions]
* 3,4-Dihydroxyphenylacetate => Homovanillate. S-Adenosyl-L-methionine + 3,4-Dihydroxyphenylacetate <=> S-Adenosyl-L-homocysteine + Homovanillate (R03304, EC 2.1.1.6). Catalysed by catechol O-methyltransferase: comta (145363753), tomt (145368232), LOC145372328 (145372328), LOC145381327 (145381327).
* Dopamine => 3-Methoxytyramine. S-Adenosyl-L-methionine + Dopamine <=> S-Adenosyl-L-homocysteine + 3-Methoxytyramine (R04301, EC 2.1.1.6). Catalysed by catechol O-methyltransferase: comta, tomt, LOC145372328, LOC145381327.
* 3,4-Dihydroxymandelate <=> 3-Methoxy-4-hydroxymandelate. S-Adenosyl-L-methionine + 3,4-Dihydroxymandelate <=> S-Adenosyl-L-homocysteine + 3-Methoxy-4-hydroxymandelate (R04887, EC 2.1.1.6). Catalysed by catechol O-methyltransferase: comta, tomt, LOC145372328, LOC145381327.
* L-Noradrenaline => L-Normetanephrine. S-Adenosyl-L-methionine + L-Noradrenaline <=> S-Adenosyl-L-homocysteine + L-Normetanephrine (R02534, EC 2.1.1.6). Catalysed by catechol O-methyltransferase: comta, tomt, LOC145372328, LOC145381327.
* L-Adrenaline => L-Metanephrine. S-Adenosyl-L-methionine + L-Adrenaline <=> S-Adenosyl-L-homocysteine + L-Metanephrine (R02920, EC 2.1.1.6). Catalysed by catechol O-methyltransferase: comta, tomt, LOC145372328, LOC145381327.
* 3,4-Dihydroxyphenylethyleneglycol => 3-Methoxy-4-hydroxyphenylethyleneglycol. S-Adenosyl-L-methionine + 3,4-Dihydroxyphenylethyleneglycol <=> S-Adenosyl-L-homocysteine + 3-Methoxy-4-hydroxyphenylethyleneglycol (R04881, EC 2.1.1.6). Catalysed by catechol O-methyltransferase: comta, tomt, LOC145372328, LOC145381327.
